A KEGG organism pathway
Organism: Iamia majanohamensis (Prokaryotes > Bacteria > Actinomycetota > Iamia)
Genes are placed on KEGG's reference pathway by orthology. The organism may not use every step.

Reaction sequence 1:
Step 1: Choline => Betaine aldehyde. Choline + Acceptor <=> Betaine aldehyde + Reduced acceptor (R01025, EC 1.1.99.1). Catalysed by choline dehydrogenase: betA (PO878_01045).
Step 2: Betaine aldehyde => Betaine. Betaine aldehyde + NAD+ + H2O <=> Betaine + NADH + 2 H+ (R02565, EC 1.2.1.8). Catalysed by betaine-aldehyde dehydrogenase: PO878_01040. Alternatively: Betaine aldehyde + NADP+ + H2O <=> Betaine + NADPH + 2 H+ (R02566, EC 1.2.1.8). Catalysed by betaine-aldehyde dehydrogenase: PO878_01040.

Reaction sequence 2:
Step 1: L-Serine + L-Homocysteine => L-Cystathionine. L-Serine + L-Homocysteine <=> L-Cystathionine + H2O (R01290, EC 4.2.1.22). Catalysed by cystathionine beta-synthase: PO878_13550.
Step 2: L-Cystathionine => L-Cysteine. L-Cystathionine + H2O <=> L-Cysteine + Ammonia + 2-Oxobutanoate (R01001, EC 4.4.1.1). Catalysed by cystathionine gamma-lyase: PO878_14800.

Reaction sequence 3 (genes listed for only part of it):
Step 1: L-Methionine => S-Adenosyl-L-methionine. Orthophosphate + Diphosphate + S-Adenosyl-L-methionine <=> ATP + L-Methionine + H2O (R00177, EC 2.5.1.6). Catalysed by S-adenosylmethionine synthetase: metK (PO878_11635).
Step 2: S-Adenosyl-L-methionine => S-Adenosyl-L-homocysteine. Reaction R04858. No gene is listed for this step.
Step 3: S-Adenosyl-L-homocysteine => L-Homocysteine. S-Adenosyl-L-homocysteine + H2O <=> Adenosine + L-Homocysteine (R00192, EC 3.13.2.1). Catalysed by adenosylhomocysteinase: ahcY (PO878_13820).
Step 4: L-Serine + L-Homocysteine => L-Cystathionine. Reaction R01290 (PO878_13550), as in step 1 of reaction sequence 2.

Reaction sequence 4 (genes listed for only part of it):
Step 1: Tetrahydrofolate <=> 5,10-Methylenetetrahydrofolate. 5,10-Methylenetetrahydrofolate + Glycine + H2O <=> Tetrahydrofolate + L-Serine (R00945, EC 2.1.2.1). Catalysed by glycine hydroxymethyltransferase: PO878_18245.
Step 2: 5,10-Methylenetetrahydrofolate <=> 5,10-Methenyltetrahydrofolate. 5,10-Methylenetetrahydrofolate + NADP+ <=> 5,10-Methenyltetrahydrofolate + NADPH (R01220, EC 1.5.1.5). Catalysed by methylenetetrahydrofolate dehydrogenase (NADP+) / methenyltetrahydrofolate cyclohydrolase: PO878_01810.
Step 3: 5,10-Methenyltetrahydrofolate <=> 10-Formyltetrahydrofolate. 5,10-Methenyltetrahydrofolate + H2O <=> 10-Formyltetrahydrofolate + H+ (R01655, EC 3.5.4.9). Catalysed by methylenetetrahydrofolate dehydrogenase (NADP+) / methenyltetrahydrofolate cyclohydrolase: PO878_01810.
Step 4: 10-Formyltetrahydrofolate <=> Tetrahydrofolate. Reaction R00943. No gene is listed for this step.

Further reactions:
  5-Methyltetrahydrofolate <=> Tetrahydrofolate. 5-Methyltetrahydrofolate + L-Homocysteine <=> Tetrahydrofolate + L-Methionine (R00946, EC 2.1.1.13). Catalysed by 5-methyltetrahydrofolate--homocysteine methyltransferase: metH (PO878_07470).
  Tetrahydrofolate <=> 5,10-Methylenetetrahydrofolate. [Protein]-S8-aminomethyldihydrolipoyllysine + Tetrahydrofolate <=> Dihydrolipoylprotein + 5,10-Methylenetetrahydrofolate + Ammonia (R04125, EC 2.1.2.10). Catalysed by glycine cleavage system T protein (aminomethyltransferase): gcvT (PO878_11035).
  5,10-Methylenetetrahydrofolate => 5-Methyltetrahydrofolate. 5-Methyltetrahydrofolate + NAD+ <=> 5,10-Methylenetetrahydrofolate + NADH + H+ (R07168, EC 1.5.1.54). Catalysed by methylenetetrahydrofolate reductase (NADH): PO878_01835.
  5,10-Methenyltetrahydrofolate => Folinic acid. Folinic acid <=> 5,10-Methenyltetrahydrofolate + H2O (R02300, EC 2.1.2.10). Catalysed by glycine cleavage system T protein (aminomethyltransferase): gcvT.
  5,10-Methenyltetrahydrofolate => Tetrahydrofolate. 5'-Phosphoribosylglycinamide + 5,10-Methenyltetrahydrofolate + H2O <=> 5'-Phosphoribosyl-N-formylglycinamide + Tetrahydrofolate (R04326, EC 2.1.2.2). Catalysed by phosphoribosylglycinamide formyltransferase 1: purN (PO878_01800).
  10-Formyltetrahydrofolate <=> Tetrahydrofolate. 10-Formyltetrahydrofolate + 5'-Phosphoribosylglycinamide <=> Tetrahydrofolate + 5'-Phosphoribosyl-N-formylglycinamide (R04325, EC 2.1.2.2). Catalysed by phosphoribosylglycinamide formyltransferase 1: purN.
  10-Formyltetrahydrofolate <=> Tetrahydrofolate. 10-Formyltetrahydrofolate + 1-(5'-Phosphoribosyl)-5-amino-4-imidazolecarboxamide <=> Tetrahydrofolate + 1-(5'-Phosphoribosyl)-5-formamido-4-imidazolecarboxamide (R04560, EC 2.1.2.3). Catalysed by phosphoribosylaminoimidazolecarboxamide formyltransferase / IMP cyclohydrolase: purH (PO878_01805).

Other genes on the map:
  gcvP (PO878_11030): aminomethyl-transferring glycine dehydrogenase [K00281; EC 1.4.4.2]
  lpdA (PO878_07365): dihydrolipoyl dehydrogenase [K00382; EC 1.8.1.4]
  gcvH (PO878_11065): glycine cleavage system protein GcvH [K02437]

Name of this pathway: One carbon pool by folate - Iamia majanohamensis
KEGG pathway ima00670
Class: Metabolism > Metabolism of cofactors and vitamins

Modules complete in this genome:
  Cysteine biosynthesis, homocysteine + serine => cysteine (M00338)
  Betaine biosynthesis, choline => betaine (M00555)
  Glycine cleavage system (M00621)
